Oxidoreductases: acting on the aldehyde or oxo group of donors (EC 1.2) in the metabolic network seed_Seed269799_3 of Geobacter metallireducens (strain ATCC 53774 / DSM 7210 / GS-15)

- glycolaldehyde:NAD+ oxidoreductase (rxn00979): NADH + 2 H(+) + glycolate <=> NAD(+) + glycolaldehyde + H2O [cytoplasm]. EC 1.2.1.3, 1.2.1.21, 1.2.1.19, 1.2.1.5
- (S)-1-pyrroline-5-carboxylate:NAD+ oxidoreductase (rxn00503): NADH + H(+) + L-glutamate <=> (S)-1-pyrroline-5-carboxylate + NAD(+) + 2 H2O [cytoplasm]. Genes: peg.3480. EC 1.2.1.88
- pyruvate:thiamin diphosphate acetaldehydetransferase (decarboxylating) (rxn00011): H(+) + pyruvate + thiamine diphosphate => CO2 + 2-(1-hydroxyethyl)thiamine diphosphate [cytoplasm]. Genes: (peg.1938 and peg.1939) or (peg.2731 and peg.2738). EC 1.2.4.1, 2.2.1.6, 4.1.1.1
- L-Glutamate 5-semialdehyde:NAD+ oxidoreductase (rxn00183): L-glutamate 5-semialdehyde + NAD(+) + H2O <=> NADH + 2 H(+) + L-glutamate [cytoplasm]. Genes: peg.3480. EC 1.2.1.88
- Succinate-semialdehyde:NADP+ oxidoreductase (rxn00509): NADP(+) + succinate semialdehyde + H2O <=> NADPH + 2 H(+) + succinate [cytoplasm]. Genes: peg.3370. EC 1.2.1.79, 1.2.1.16
- R00621 (rxn00441): 2-oxoglutarate + 5 H(+) + thiamine diphosphate => CO2 + 3-carboxy-1-hydroxypropylthiamine diphosphate [cytoplasm]. Genes: peg.2747. EC 1.2.4.2
- pyruvate ferredoxin oxidoreductase (rxn05938): acetyl-CoA + CO2 + a reduced ferredoxin [iron-sulfur] cluster <=> CoA + an oxidized ferredoxin [iron-sulfur] cluster + pyruvate [cytoplasm]. Genes: peg.3394. EC 1.2.7.1
- R07600 (rxn07431): (R)-lipoamide + 2-methyl-1-hydroxypropylthiamine diphosphate <=> 3 H(+) + thiamine diphosphate + S-(2-methylpropanoyl)-dihydrolipoamide [cytoplasm]. Genes: peg.2674 and peg.2675. EC 1.2.4.4
- R07604 (rxn07435): (R)-lipoamide + 2-Methyl-1-hydroxybutyl-ThPP <=> thiamine diphosphate + [Dihydrolipoyllysine-residue (2-methylpropanoyl)transferase] S-(2-methylbutanoyl)dihydrolipoyllysine [cytoplasm]. Genes: peg.2674 and peg.2675. EC 1.2.4.4
- R07602 (rxn07433): (R)-lipoamide + 3-Methyl-1-hydroxybutyl-ThPP <=> thiamine diphosphate + [Dihydrolipoyllysine-residue (2-methylpropanoyl)transferase] S-(3-methylbutanoyl)dihydrolipoyllysine [cytoplasm]. Genes: peg.2674 and peg.2675. EC 1.2.4.4
- L-glutamate-semialdehyde: NADP+ oxidoreductase(L-glutamyl-tRNA(Glu)-forming) (rxn06591): NADP(+) + (S)-4-amino-5-oxopentanoate + a tRNAglu <=> NADPH + L-Glutamyl-tRNA-Glu [cytoplasm]. Genes: peg.2468. EC 1.2.1.70
- R07599 (rxn07430): 4 H(+) + thiamine diphosphate + 3-methyl-2-oxobutanoate => CO2 + 2-methyl-1-hydroxypropylthiamine diphosphate [cytoplasm]. Genes: peg.2674 and peg.2675. EC 1.2.4.4
- R07603 (rxn07434): (S)-3-methyl-2-oxopentanoate + 4 H(+) + thiamine diphosphate => CO2 + 2-Methyl-1-hydroxybutyl-ThPP [cytoplasm]. Genes: peg.2674 and peg.2675. EC 1.2.4.4
- R07601 (rxn07432): 4 H(+) + thiamine diphosphate + 4-methyl-2-oxopentanoate => CO2 + 3-Methyl-1-hydroxybutyl-ThPP [cytoplasm]. Genes: peg.2674 and peg.2675. EC 1.2.4.4
- R03270 (rxn02342): (R)-lipoamide + 2-(1-hydroxyethyl)thiamine diphosphate <=> thiamine diphosphate + (R)-S(6)-acetyldihydrolipoamide [cytoplasm]. Genes: peg.2731 and peg.2738. EC 1.2.4.1
- R03316 (rxn02376): (R)-lipoamide + 3-carboxy-1-hydroxypropylthiamine diphosphate <=> S-succinyl-dihydrolipoamide + 4 H(+) + thiamine diphosphate [cytoplasm]. Genes: peg.2747. EC 1.2.4.2
- (S)-2-Amino-6-oxohexanoate hydro-lyase (spontaneous) (rxn01664): (S)-2-amino-6-oxohexanoate => H(+) + L-1-piperideine-6-carboxylate + H2O [cytoplasm]. EC 1.2.1.31, 1.4.1.18
- 2-oxoglutarate synthase (rev) (rxn05939): succinyl-CoA + CO2 + a reduced ferredoxin [iron-sulfur] cluster <=> CoA + 2-oxoglutarate + an oxidized ferredoxin [iron-sulfur] cluster [cytoplasm]. Genes: (peg.1202 and peg.1203 and peg.1204 and peg.1205) or (peg.829 and peg.844 and peg.845 and peg.846). EC 1.2.7.3
- acetaldehyde:NAD+ oxidoreductase (CoA-acetylating) (rxn00171): acetyl-CoA + NADH + H(+) <=> CoA + NAD(+) + acetaldehyde [cytoplasm]. EC 1.2.1.10
- D-glyceraldehyde-3-phosphate:NAD+ oxidoreductase (phosphorylating) (rxn00781): (2R)-3-phospho-glyceroyl phosphate + NADH + H(+) <=> NAD(+) + D-glyceraldehyde 3-phosphate + phosphate [cytoplasm]. Genes: peg.838. EC 1.2.1.12, 1.2.1.59
- D-glyceraldehyde-3-phosphate:NADP+ oxidoreductase (phosphorylating) (rxn00782): (2R)-3-phospho-glyceroyl phosphate + NADPH + H(+) => NADP(+) + D-glyceraldehyde 3-phosphate + phosphate [cytoplasm]. Genes: peg.1778. EC 1.2.1.59
- N-acetyl-L-glutamate-5-semialdehyde:NADP+ 5-oxidoreductase (phosphrylating) (rxn02465): NADPH + N-acetyl-L-glutamyl 5-phosphate + H(+) => N-acetyl-L-glutamate 5-semialdehyde + NADP(+) + phosphate [cytoplasm]. Genes: peg.636. EC 1.2.1.38
- L-Aspartate-4-semialdehyde:NADP+ oxidoreductase (phosphorylating) (rxn01643): 4-phospho-L-aspartate + NADPH + H(+) => NADP(+) + L-aspartate 4-semialdehyde + phosphate [cytoplasm]. Genes: peg.631 and peg.632. EC 1.2.1.11
- D-erythrose 4-phosphate:NAD+ oxidoreductase (rxn01331): NADH + 4-phospho-D-erythronate + 2 H(+) <=> NAD(+) + D-erythrose 4-phosphate + H2O [cytoplasm]. Genes: peg.838. EC 1.2.1.72
- L-glutamate-5-semialdehyde:NADP+ 5-oxidoreductase (phosphorylating) (rxn02373): L-glutamyl 5-phosphate + NADPH + H(+) => L-glutamate 5-semialdehyde + NADP(+) + phosphate [cytoplasm]. Genes: peg.2433. EC 1.2.1.41
